# D-Amino acid metabolism - Companilactobacillus farciminis
KEGG pathway lfm00470
Organism: Companilactobacillus farciminis (Prokaryotes > Bacteria > Bacilli > Companilactobacillus)
Derived from the reference map by orthology, which does not show that the pathway is active here.
Class: Metabolism > Metabolism of other amino acids

Reactions:
L-Alanine <=> D-Alanine (R00401, EC 5.1.1.1). Catalysed by alanine racemase: LF20184_10465.
D-Alanine => D-Alanyl-D-alanine. ATP + 2 D-Alanine <=> ADP + Orthophosphate + D-Alanyl-D-alanine (R01150, EC 6.3.2.4). Catalysed by D-alanine-D-alanine ligase: LF20184_11295.
D-Alanine => O-D-Alanyl-poly(ribitol phosphate). ATP + D-Alanine + Poly(ribitol phosphate) <=> AMP + Diphosphate + O-D-Alanyl-poly(ribitol phosphate) (R02718, EC 6.1.1.13). Catalysed by D-alanine--poly(phosphoribitol) ligase subunit 1: LF20184_10840; D-alanine--poly(phosphoribitol) ligase subunit 2: LF20184_10830.
L-Aspartate <=> D-Aspartate (R00491, EC 5.1.1.13). Catalysed by aspartate racemase: LF20184_12275.
D-Glutamine => D-Glutamate. D-Glutamine + H2O <=> D-Glutamate + Ammonia (R01579, EC 3.5.1.2). Catalysed by phosphoribosylformylglycinamidine synthase subunit PurQ / glutaminase: LF20184_05535.
D-Glutamate => UDP-N-acetylmuramoyl-L-alanyl-D-glutamate. ATP + UDP-N-acetylmuramoyl-L-alanine + D-Glutamate <=> ADP + Orthophosphate + UDP-N-acetylmuramoyl-L-alanyl-D-glutamate (R02783, EC 6.3.2.9). Catalysed by UDP-N-acetylmuramoylalanine--D-glutamate ligase: murD (LF20184_07885).
L-Glutamate <=> D-Glutamate (R00260, EC 5.1.1.3). Catalysed by glutamate racemase: LF20184_09370.
LL-2,6-Diaminoheptanedioate <=> meso-2,6-Diaminoheptanedioate (R02735, EC 5.1.1.7). Catalysed by diaminopimelate epimerase: LF20184_04370.
meso-2,6-Diaminoheptanedioate => L-Lysine. meso-2,6-Diaminoheptanedioate <=> L-Lysine + CO2 (R00451, EC 4.1.1.20). Catalysed by diaminopimelate decarboxylase: LF20184_04380.
